Organism: Aureobasidium namibiae CBS 147.97. Proteins placed by automatic annotation (unreviewed entries).

Sub-pathway: (R)-pantoate from 3-methyl-2-oxobutanoate
Step 1 of 2: 3-methyl-2-oxobutanoate hydroxymethyltransferase (EC 2.1.2.11). Genes: M436DRAFT_46017 (A0A074WJ95)
  (6R)-5,10-methylene-5,6,7,8-tetrahydrofolate + 3-methyl-2-oxobutanoate + H2O = 2-dehydropantoate + (6S)-5,6,7,8-tetrahydrofolate [RHEA:11824]

Sub-pathway: (R)-pantothenate from (R)-pantoate and beta-alanine
Step 1 of 1: pantoate--beta-alanine ligase (AMP-forming) (EC 6.3.2.1). Genes: M436DRAFT_64079 (A0A074WIF3)
  (R)-pantoate + beta-alanine + ATP = (R)-pantothenate + AMP + diphosphate + H(+) [RHEA:10912]

Pathway: (R)-pantothenate biosynthesis (cofactor biosynthesis) in Aureobasidium namibiae CBS 147.97.
